Organism: Homo sapiens

Components:
- MAN2B1 (Lysosomal alpha-mannosidase, UniProt O00754)
- IGSF3 (Immunoglobulin superfamily member 3, UniProt O75054)
- ECEL1 (Endothelin-converting enzyme-like 1, UniProt O95672)
- OLFM2 (Noelin-2, UniProt O95897)
- CRP (C-reactive protein, UniProt P02741)
- PVR (Poliovirus receptor, UniProt P15151)
- FUS (RNA-binding protein FUS, UniProt P35637)
- NOTCH1 (Neurogenic locus notch homolog protein 1, UniProt P46531)
- PPM1F (Protein phosphatase 1F, UniProt P49593)
- SMAD3 (SMAD family member 3, UniProt P84022)
- TPBG (Trophoblast glycoprotein, UniProt Q13641)
- COL9A2 (Collagen alpha-2(IX) chain, UniProt Q14055)
- MGAT5B (Alpha-1,6-mannosylglycoprotein 6-beta-N-acetylglucosaminyltransferase B, UniProt Q3V5L5)
- ZNF672 (Zinc finger protein 672, UniProt Q499Z4)
- OLFML2A (Olfactomedin-like protein 2A, UniProt Q68BL7)
- POGLUT2 (Protein O-glucosyltransferase 2, UniProt Q6UW63)
- ZNF627 (Zinc finger protein 627, UniProt Q7L945)
- POGLUT3 (Protein O-glucosyltransferase 3, UniProt Q7Z4H8)
- SLFN11 (Schlafen family member 11, UniProt Q7Z7L1)
- RBM12B (RNA-binding protein 12B, UniProt Q8IXT5)
- TTC13 (Tetratricopeptide repeat protein 13, UniProt Q8NBP0)
- ZBTB9 (Zinc finger and BTB domain-containing protein 9, UniProt Q96C00)
- CHID1 (Chitinase domain-containing protein 1, UniProt Q9BWS9)
- TENM3 (Teneurin-3, UniProt Q9P273)
- CHPF2 (Chondroitin polymerizing factor 2, non-catalytic subunit, UniProt Q9P2E5)
- PLXNA1 (Plexin-A1, UniProt Q9UIW2)
- FBXO2 (F-box only protein 2, UniProt Q9UK22)
- NAALAD2 (N-acetylated-alpha-linked acidic dipeptidase 2, UniProt Q9Y3Q0)
- LOXL2 (Lysyl oxidase homolog 2, UniProt Q9Y4K0)

Evidence: machine learning method evidence used in automatic assertion (ECO:0008004)

Complex: Predicted complex CHID1-CHPF2-COL9A2-CRP and others
Complex Portal accession: CPX-26077